# miR-455 (seed AUGUGCC)

Organism: Canis lupus familiaris
Source: TargetScanHuman 8.0
Method: default predictions from seed matches in 3' UTRs; a lower score predicts stronger repression; sites lie in this species' sequence aligned to the human 3' UTR, and genes are matched by the human symbol

Members: cfa-miR-455 UAUGUGCCUUUGGACUACAUCG

Cumulative weighted context++ score -0.4 or lower (28):
- ADD3 (adducin 3)
- C11orf44
- CACNB4 (calcium voltage-gated channel auxiliary subunit beta 4)
- CDC50A (cell division cycle 50 P4-ATPase accessory subunit A)
- CDK14 (cyclin dependent kinase 14)
- CPEB1 (cytoplasmic polyadenylation element binding protein 1)
- DCAF5 (DDB1 and CUL4 associated factor 5)
- EED (embryonic ectoderm development)
- EPN2 (epsin 2)
- GDAP2 (ganglioside induced differentiation associated protein 2)
- HAS2 (hyaluronan synthase 2)
- INTS13 (integrator complex subunit 13)
- KDR (kinase insert domain receptor)
- MYLIP (myosin regulatory light chain interacting protein)
- NCK2 (NCK adaptor protein 2)
- NRXN1 (neurexin 1)
- NXPH1 (neurexophilin 1)
- PI15 (peptidase inhibitor 15)
- PIGS (phosphatidylinositol glycan anchor biosynthesis class S)
- PJA2 (praja ring finger ubiquitin ligase 2)
- PTP4A2 (protein tyrosine phosphatase 4A2)
- ROMO1 (reactive oxygen species modulator 1)
- SOCS3 (suppressor of cytokine signaling 3)
- TAOK1 (TAO kinase 1)
- TMED2 (transmembrane p24 trafficking protein 2)
- TTC17 (tetratricopeptide repeat domain 17)
- USP3 (ubiquitin specific peptidase 3)
- ZXDC (ZXD family zinc finger C)

Score from -0.4 to -0.2 (80):
CPEB3, MFAP3L, RNF14, PTBP2, NR4A2, ZNF488, PARVA, SELENOT, THSD7A, MAN1A1, SNIP1, PHF12, KPNA1, ARMC10, STT3B, RAB18, DGCR6L, C20orf194, PPP1R12A, BAZ2B, ESRRG, R3HDM2, MTF2, EPDR1, DYNC1LI2,
FOXN3, NAA50, CENPP, UBE2V1, LOC607207, CALB1, PNRC1, TNPO1, CDH22, POU6F2, GALNT7, FRMD5, RASSF3, IRF2, GREM1, KCNJ2, PRMT1, BRD1, PTPRS, BLOC1S6, FICD, TSHZ3, LOC119868757, LUC7L3, KANK4,
HNRNPC, GLIS3, DOCK9, CDK13, ANKRD27, LIN28B, SLC30A5, ZNF292, BAZ1B, RPS6KB1, PIK3CB, EPHA5, AP005482.1, ARRDC3, SHOC2, RNF38, MOB3C, TERF2, SERP1, TMEM189-UBE2V1, BEND4, PLXNC1, PLCXD3, PAPOLG, GABRB2,
CPA4, MEMO1, TMEM86A, ETS1, STK24

Score weaker than -0.2, or not scored (155):
ZBTB8B, NDFIP1, ADGRL3, LRRC40, FRMPD4, ADNP, SRSF7, CHST7, USP47, SHROOM1, CDYL2, CDKN1B, UFSP2, LHX9, SHH, PPP6C, KCNMB3, PDGFRA, PLXDC2, FIGN, FBXO42, STN1, ARID1A, HS3ST3A1, KCMF1,
FZD5, ATP13A3, KDM3B, XPO5, DDX3X, USP15, EBF1, RUNX2, NPAS3, MGAT5, DLST, RIN2, CACNA1C, WDR72, CLSTN2, C3orf14, KLHL15, PPIP5K2, TRIM33, TRAF7, EXOC3, PTPRJ, ONECUT2, COQ4, PDK2,
NR3C2, SMURF2, CLOCK, RNF44, GCFC2, SHC3, INTS6, HCFC2, JDP2, SUZ12, NRIP1, UBASH3B, AAGAB, NLK, IPO7, OCIAD2, LIN7A, ZNF516, TAF4, TNRC6B, NFIA, CDH7, VKORC1L1, SH3PXD2A, MPLKIP,
CD47, RPS6KA3, TOMM22, RAB2A, KIF1B, KMT2D, KDM6A, ADIPOR2, VCAN, RC3H1, INPP5K, MNMIP1, UNC5B, SOX11, BLTP3B, DHX40, OPHN1, ERBB4, RNF111, CPSF7, RIMS4, EPHA8, LIFR, CASZ1, DMXL1,
CFAP263, DYRK1A, RFX7, MTHFD1L, PTGFRN, ABI2, RANBP3, IGF1R, WDR41, PPP2R5A, ZFAND5, GALNT13, GPRIN3, DNAH10OS, FRK, PCDH1, ZFPM2, GMEB1, MALSU1, KLHL18, S1PR1, POU4F2, C4orf32, USP9X, LOC611401,
OSBP2, SEMA4G, CPEB4, PNISR, YIPF6, TRIM45, TBL1XR1, RIC3, HNF4A, PLEKHA6, TMEM33, INTU, KPNA3, CAST, NMT2, RAF1, CNOT12, ZNRF1, ARK2C, DLGAP4, C8orf59, UTY, PAG1, TPCN1, HOXB6,
SESN3, FBXO33, SLC17A6, SORCS2, MFHAS1
